Taurine and hypotaurine metabolism - Micromonospora aurantiaca
KEGG pathway mau00430
Organism: Micromonospora aurantiaca (Prokaryotes > Bacteria > Actinomycetota > Micromonospora)
Projected from a reference pathway through KEGG orthologs, so not all of it need apply to this organism.
Class: Metabolism > Metabolism of other amino acids

## Phosphate acetyltransferase-acetate kinase pathway, acetyl-CoA => acetate (module M00579, complete in this genome)
Step 1: Acetyl-CoA <=> Acetyl phosphate. Acetyl-CoA + Orthophosphate <=> CoA + Acetyl phosphate (R00230, EC 2.3.1.8). Catalysed by phosphate acetyltransferase: Micau_5226.
Step 2: Acetyl phosphate <=> Acetate. ATP + Acetate <=> ADP + Acetyl phosphate (R00315, EC 2.7.2.1). Catalysed by acetate kinase: Micau_5227.

## Further reactions
* 2-Oxoglutarate + Taurine => L-Glutamate + Sulfoacetaldehyde. Taurine + 2-Oxoglutarate <=> Sulfoacetaldehyde + L-Glutamate (R01684, EC 2.6.1.55). Catalysed by taurine---2-oxoglutarate transaminase: Micau_5077.
* L-Glutamate => 2-Oxoglutarate. L-Glutamate + NAD+ + H2O <=> 2-Oxoglutarate + Ammonia + NADH + H+ (R00243, EC 1.4.1.2). Catalysed by glutamate dehydrogenase: Micau_5069.
* Taurine => 5-L-Glutamyl-taurine. (5-L-Glutamyl)-peptide + Taurine <=> Peptide + 5-L-Glutamyl-taurine (R01687, EC 2.3.2.2). Catalysed by gamma-glutamyltranspeptidase / glutathione hydrolase: Micau_3090.
* L-Alanine <=> Pyruvate. L-Alanine + NAD+ + H2O <=> Pyruvate + Ammonia + NADH + H+ (R00396, EC 1.4.1.1). Catalysed by alanine dehydrogenase: Micau_2419.

## Modules complete in this genome
* Phosphate acetyltransferase-acetate kinase pathway, acetyl-CoA => acetate (M00579)
